L-arginine biosynthesis in Methylobacterium pseudosasicola

Class: Amino-acid biosynthesis. Proteins placed by automatic annotation (unreviewed entries).

Sub-pathway: N(2)-acetyl-L-ornithine from L-glutamate
Step 1 of 4: amino-acid N-acetyltransferase (EC 2.3.1.1); glutamate N-acetyltransferase (EC 2.3.1.35). Genes: argJ (SAMN05192568_1003152, A0A1I4GPQ2)
  L-glutamate + acetyl-CoA = N-acetyl-L-glutamate + CoA + H(+) [RHEA:24292]
  N(2)-acetyl-L-ornithine + L-glutamate = N-acetyl-L-glutamate + L-ornithine [RHEA:15349]
Step 2 of 4: acetylglutamate kinase (EC 2.7.2.8). Genes: argB (SAMN05192568_1010118, A0A1I4KGN5)
  N-acetyl-L-glutamate + ATP = N-acetyl-L-glutamyl 5-phosphate + ADP [RHEA:14629]
Step 3 of 4: N-acetyl-gamma-glutamyl-phosphate reductase (EC 1.2.1.38). Genes: argC (SAMN05192568_1001262, A0A1I4FDH4), argC (SAMN05192568_1005222, A0A1I4I3V3)
  N-acetyl-L-glutamate 5-semialdehyde + phosphate + NADP(+) = N-acetyl-L-glutamyl 5-phosphate + NADPH + H(+) [RHEA:21588]
Step 4 of 4: acetylornithine transaminase (EC 2.6.1.11). Genes: argD (SAMN05192568_1006119, A0A1I4IFJ6)
  N(2)-acetyl-L-ornithine + 2-oxoglutarate = N-acetyl-L-glutamate 5-semialdehyde + L-glutamate [RHEA:18049]

Sub-pathway: carbamoyl phosphate from bicarbonate
Step 1 of 1: carbamoyl-phosphate synthase (glutamine-hydrolyzing) (EC 6.3.5.5). Genes: carA (SAMN05192568_101210, A0A1I4KYW7)
  hydrogencarbonate + L-glutamine + 2 ATP + H2O = carbamoyl phosphate + L-glutamate + 2 ADP + phosphate + 2 H(+) [RHEA:18633]
  L-glutamine + H2O = L-glutamate + NH4(+) [RHEA:15889]
Step 1 of 1: carbamoyl-phosphate synthase (glutamine-hydrolyzing) (EC 6.3.5.5); carbamoyl-phosphate synthase (ammonia) (EC 6.3.4.16). Genes: carB (SAMN05192568_10127, A0A1I4KZQ8)
  hydrogencarbonate + L-glutamine + 2 ATP + H2O = carbamoyl phosphate + L-glutamate + 2 ADP + phosphate + 2 H(+) [RHEA:18633]
  hydrogencarbonate + NH4(+) + 2 ATP = carbamoyl phosphate + 2 ADP + phosphate + 2 H(+) [RHEA:18029]

Sub-pathway: L-arginine from L-ornithine and carbamoyl phosphate
Step 2 of 3: argininosuccinate synthase (EC 6.3.4.5). Genes: argG (SAMN05192568_101152, A0A1I4KNX6)
  L-citrulline + L-aspartate + ATP = 2-(N(omega)-L-arginino)succinate + AMP + diphosphate + H(+) [RHEA:10932]
Step 3 of 3: argininosuccinate lyase (EC 4.3.2.1). Genes: argH (SAMN05192568_100486, A0A1I4H9J7), SAMN05192568_101177 (A0A1I4KQB1)
  2-(N(omega)-L-arginino)succinate = fumarate + L-arginine [RHEA:24020]
